CDP-diacylglycerol biosynthesis in Cryobacterium mannosilyticum

Class: Phospholipid metabolism. Proteins placed by automatic annotation (unreviewed entries).

Sub-pathway: CDP-diacylglycerol from sn-glycerol 3-phosphate
Step 3 of 3: phosphatidate cytidylyltransferase (EC 2.7.7.41). Genes: E3O32_03400 (A0A4R8WHK1)
  a 1,2-diacyl-sn-glycero-3-phosphate + CTP + H(+) = a CDP-1,2-diacyl-sn-glycerol + diphosphate [RHEA:16229]
